Sulfate assimilation in Colletotrichum spinosum

Class: Sulfur metabolism. Proteins placed by automatic annotation (unreviewed entries).

Member: adenylyl-sulfate kinase (EC 2.7.1.25); sulfate adenylyltransferase (EC 2.7.7.4). Genes: MET3-0 (C8035_v001524, A0A4R8Q0X4)
  adenosine 5'-phosphosulfate + ATP = 3'-phosphoadenylyl sulfate + ADP + H(+) [RHEA:24152]
  sulfate + ATP + H(+) = adenosine 5'-phosphosulfate + diphosphate [RHEA:18133]
